Pectin degradation in Spirosoma fluviale

Class: Glycan metabolism. Proteins placed by automatic annotation (unreviewed entries).

Sub-pathway: 2-dehydro-3-deoxy-D-gluconate from pectin
Step 1 of 5: pectinesterase (EC 3.1.1.11). Genes: SAMN06269250_4639 (A0A286GHU4)
  [(1->4)-alpha-D-galacturonosyl methyl ester](n) + n H2O = [(1->4)-alpha-D-galacturonosyl](n) + n methanol + n H(+) [RHEA:22380]
Step 4 of 5: 5-dehydro-4-deoxy-D-glucuronate isomerase (EC 5.3.1.17). Genes: kduI (SAMN06269250_0008, A0A286GWK7)
  5-dehydro-4-deoxy-D-glucuronate = 3-deoxy-D-glycero-2,5-hexodiulosonate [RHEA:23896]
